DTDP-L-rhamnose biosynthesis in Methylobacterium nodulans ORS 2060

Class: Carbohydrate biosynthesis. Proteins placed by automatic annotation (unreviewed entries).

Member: dTDP-4-dehydrorhamnose 3,5-epimerase (EC 5.1.3.13). Genes: Mnod_4334 (B8IAE5), Mnod_5506 (B8IP32)
  dTDP-4-dehydro-6-deoxy-alpha-D-glucose = dTDP-4-dehydro-beta-L-rhamnose [RHEA:16969]
Member: dTDP-4-dehydrorhamnose reductase (EC 1.1.1.133). Genes: Mnod_4311 (B8IAC4), Mnod_5508 (B8IP34)
  dTDP-beta-L-rhamnose + NADP(+) = dTDP-4-dehydro-beta-L-rhamnose + NADPH + H(+) [RHEA:21796]
